Myo-inositol degradation into D-glucuronate in Schizophyllum amplum

Class: Polyol metabolism. Proteins placed by automatic annotation (unreviewed entries).

Sub-pathway: D-glucuronate from myo-inositol
Step 1 of 1: inositol oxygenase (EC 1.13.99.1). Genes: BD626DRAFT_494655 (A0A550CFG2)
  myo-inositol + O2 = D-glucuronate + H2O + H(+) [RHEA:23696]
